A KEGG organism pathway
Organism: Jeotgalibaca ciconiae (Prokaryotes > Bacteria > Bacilli > Jeotgalibaca)
Derived from the reference map by orthology, which does not show that the pathway is active here.

## Reaction sequence 1
Step 1: Pantothenate => D-4'-Phosphopantothenate. ATP + Pantothenate <=> ADP + D-4'-Phosphopantothenate (R03018, EC 2.7.1.33). Catalysed by type I pantothenate kinase: EJN90_01155.
Step 2: D-4'-Phosphopantothenate => (R)-4'-Phosphopantothenoyl-L-cysteine. CTP + D-4'-Phosphopantothenate + L-Cysteine <=> CMP + Diphosphate + (R)-4'-Phosphopantothenoyl-L-cysteine (R04231, EC 6.3.2.5). Catalysed by phosphopantothenoylcysteine decarboxylase / phosphopantothenate---cysteine ligase: coaBC (EJN90_12570).
Step 3: (R)-4'-Phosphopantothenoyl-L-cysteine => Pantetheine 4'-phosphate. (R)-4'-Phosphopantothenoyl-L-cysteine <=> Pantetheine 4'-phosphate + CO2 (R03269, EC 4.1.1.36). Catalysed by phosphopantothenoylcysteine decarboxylase / phosphopantothenate---cysteine ligase: coaBC.
Step 4: Pantetheine 4'-phosphate <=> Dephospho-CoA. ATP + Pantetheine 4'-phosphate <=> Diphosphate + Dephospho-CoA (R03035, EC 2.7.7.3). Catalysed by pantetheine-phosphate adenylyltransferase: EJN90_11290.
Step 5: Dephospho-CoA => CoA. ATP + Dephospho-CoA <=> ADP + CoA (R00130, EC 2.7.1.24). Catalysed by dephospho-CoA kinase: EJN90_10485.

## Further reactions
* 2-Dehydropantoate <=> (R)-Pantoate. (R)-Pantoate + NADP+ <=> 2-Dehydropantoate + NADPH + H+ (R02472, EC 1.1.1.169). Catalysed by 2-dehydropantoate 2-reductase: EJN90_01675.
* L-Valine <=> 3-Methyl-2-oxobutanoic acid. L-Valine + 2-Oxoglutarate <=> 3-Methyl-2-oxobutanoic acid + L-Glutamate (R01214, EC 2.6.1.42). Catalysed by branched-chain amino acid aminotransferase: EJN90_00265.
* CoA + Apo-[acyl-carrier protein] => Acyl-carrier protein + Adenosine 3',5'-bisphosphate. CoA + Apo-[acyl-carrier protein] <=> Adenosine 3',5'-bisphosphate + Acyl-carrier protein (R01625, EC 2.7.8.7). Catalysed by holo-[acyl-carrier protein] synthase: EJN90_04990.
* Pyruvate => (S)-2-Acetolactate. (S)-2-Acetolactate + CO2 <=> 2 Pyruvate (R00226, EC 2.2.1.6). Catalysed by acetolactate synthase I/II/III large subunit: ilvB (EJN90_12465); acetolactate synthase I/III small subunit: ilvN (EJN90_12470).
* (S)-2-Acetolactate => (R)-2,3-Dihydroxy-3-methylbutanoate. (R)-2,3-Dihydroxy-3-methylbutanoate + NADP+ <=> (S)-2-Acetolactate + NADPH + H+ (R04439, EC 1.1.1.86). Catalysed by ketol-acid reductoisomerase: ilvC (EJN90_12475).
* (R)-2,3-Dihydroxy-3-methylbutanoate => 3-Methyl-2-oxobutanoic acid. (R)-2,3-Dihydroxy-3-methylbutanoate <=> 3-Methyl-2-oxobutanoic acid + H2O (R04441, EC 4.2.1.9). Catalysed by dihydroxy-acid dehydratase: ilvD (EJN90_12460).
* Pantetheine => Pantetheine 4'-phosphate. ATP + Pantetheine <=> ADP + Pantetheine 4'-phosphate (R02971, EC 2.7.1.33). Catalysed by type I pantothenate kinase: EJN90_01155.
* N-((R)-Pantothenoyl)-L-cysteine => (R)-4'-Phosphopantothenoyl-L-cysteine. ATP + N-((R)-Pantothenoyl)-L-cysteine <=> ADP + (R)-4'-Phosphopantothenoyl-L-cysteine (R04391, EC 2.7.1.33). Catalysed by type I pantothenate kinase: EJN90_01155.

Name of this pathway: Pantothenate and CoA biosynthesis - Jeotgalibaca ciconiae
KEGG pathway jeh00770
Class: Metabolism > Metabolism of cofactors and vitamins

## Modules complete in this genome
* Valine/isoleucine biosynthesis, pyruvate => valine / 2-oxobutanoate => isoleucine (M00019)
* Coenzyme A biosynthesis, pantothenate => CoA (M00120)
